[NiFe] hydrogenase maturation in Mycobacterium dioxanotrophicus

Class: Protein modification. Proteins placed by automatic annotation (unreviewed entries).

Member. Genes: BTO20_22085 (A0A1Y0C6Z8)
  C-terminal L-cysteinyl-[HypE protein] + carbamoyl phosphate + ATP + H2O = C-terminal S-carboxamide-L-cysteinyl-[HypE protein] + AMP + phosphate + diphosphate + H(+) [RHEA:55636]
